Organism: Thellungiella parvula
Source: PlantRegMap
Method: promoter scan with the factor's binding motif, no further support

Genes with the motif in their promoter (222):
Tp2g12680, Tp5g35230, Tp1g28050, Tp7g00130, Tp7g13050, Tp1g14440, Tp2g23390, Tp6g33030, Tp1g00630, Tp3g15800, Tp4g13750, Tp6g30440, Tp6g02100, Tp3g16150, Tp6g03880, Tp1g15070, Tp5g33260, Tp6g12710, Tp3g21410, Tp6g06100, Tp7g16750, Tp2g05670, Tp2g00810, Tp2g28130, Tp1g27910,
Tp6g14320, Tp2g29260, Tp4g24720, Tp6g01790, Tp5g06730, Tp1g20900, Tp3g00970, Tp1g01500, Tp1g07340, Tp6g33300, Tp5g34490, Tp3g08720, Tp2g00920, Tp3g19200, Tp1g15930, Tp3g05380, Tp4g27530, Tp5g31140, Tp3g28110, Tp7g23800, Tp7g30830, Tp1g19900, Tp1g10350, Tp1g13310, Tp3g15840,
Tp7g17610, Tp1g10820, Tp7g25130, Tp6g01930, Tp6g21150, Tp5g12670, Tp1g20560, Tp1g34070, Tp7g21150, Tp1g38260, Tp1g10560, Tp1g38530, Tp4g00710, Tp1g24410, Tp7g22310, Tp3g27650, Tp7g05300, Tp2g02780, Tp5g27790, Tp6g09560, Tp2g29700, Tp7g14050, Tp7g00900, Tp4g27540, Tp2g16770,
Tp2g23170, Tp5g23640, Tp7g28960, Tp2g08710, Tp2g08920, Tp2g09730, Tp1g11560, Tp1g36180, Tp5g35210, Tp6g35770, Tp2g18240, Tp6g00230, Tp4g03510, Tp2g09240, Tp2g00270, Tp1g41270, Tp7g24120, Tp3g14690, Tp5g00890, Tp3g18290, Tp1g11910, Tp6g00340, Tp6g04510, Tp2g12140, Tp2g29760,
Tp6g38760, Tp6g25300, Tp6g31720, Tp1g39210, Tp7g20640, Tp1g19440, Tp7g30950, Tp3g20800, Tp6g32960, Tp5g10890, Tp1g21780, Tp3g02140, Tp5g04130, Tp6g27770, Tp3g17090, Tp3g07610, Tp7g03690, Tp2g29690, Tp7g23970, Tp6g07900, Tp4g22060, Tp2g06550, Tp1g38780, Tp7g31340, Tp6g15690,
Tp3g02550, Tp7g20350, Tp6g15890, Tp4g22410, Tp5g15250, Tp7g24180, Tp7g02190, Tp6g37980, Tp5g10790, Tp6g21000, Tp1g25410, Tp1g40330, Tp4g15710, Tp5g23080, Tp2g14370, Tp7g22900, Tp6g36270, Tp7g13020, Tp5g32750, Tp3g02540, Tp4g19120, Tp5g01180, Tp4g14220, Tp4g14660, Tp4g27040,
Tp6g26300, Tp2g26950, Tp6g29970, Tp1g18650, Tp7g05490, Tp6g06480, Tp7g15710, Tp3g01340, Tp1g20930, Tp7g01130, Tp6g39780, Tp6g26320, Tp3g00690, Tp1g13590, Tp4g15760, Tp1g38680, Tp6g39990, Tp2g22050, Tp1g24950, Tp1g40000, Tp5g31170, Tp5g23820, Tp3g17630, Tp6g03080, Tp5g01610,
Tp7g14710, Tp1g29370, Tp3g12400, Tp2g01990, Tp1g00490, Tp4g27850, Tp4g22880, Tp6g27820, Tp6g33680, Tp1g01910, Tp1g23780, Tp2g28270, Tp2g13030, Tp3g00680, Tp1g35170, Tp6g38130, Tp3g03000, Tp5g25570, Tp4g10490, Tp7g18940, Tp5g01600, Tp2g00330, Tp6g31170, Tp7g22260, Tp7g19650,
Tp6g00550, Tp4g21330, Tp6g24120, Tp7g02870, Tp1g20940, Tp1g00090, Tp6g36350, Tp4g29330, Tp7g27320, Tp6g24690, Tp7g12120, Tp3g22850, Tp1g13260, Tp7g22660, Tp6g30910, Tp3g21420, Tp4g22430, Tp6g00150, Tp1g17500, Tp1g30220, Tp1g15060, Tp2g18600

Regulon: Tp7g15950 targets
